131111.13 (emmamglass/PATHGENN): Porphyrin and chlorophyll metabolism
Organism: Schaalia turicensis
16 reactions and 23 genes.
The model file names no subsystems; reactions are grouped by the subsystem or pathway that their identifiers have in BiGG, VMH, KEGG or MetaCyc, so a group may be only a fragment of its pathway.
Gene identifiers with a prefix, such as fpa:FPR_29210, appear to be sequence matches in KEGG and can belong to other species.

1. S-Adenosyl-L-Methionine:Cobalt-Precorrin-5B (C1)-Methyltransferase, EC 2.1.1.195
   S-Adenosyl-L-methionine + Cobalt-precorrin 5B <=> S-Adenosyl-homocysteine + Cobalt-precorrin 6 + H+  (cytosol)
   Genes: fpa:FPR_29210 or fpra:CG447_11805 or pth:PTH_0951

2. Uroporphyrinogen Methyltransferase, EC 2.1.1.107
   UroporphyrinogenIII + 2 S-Adenosyl-L-methionine <=> Precorrin 2 + 2 S-Adenosyl-homocysteine + H+  (cytosol)
   Genes: glu:F0M17_13460

3. CobT, EC 2.4.2.21
   Dimethylbenzimidazole + Nicotinate ribonucleotide <=> H+ + Niacin + alpha-Ribazole 5'-phosphate  (cytosol)
   Genes: bpsa:BBU_1201 or bpl:BURPS1106A_1037

4. alpha-ribazole 5-phosphate phosphatase, EC 3.1.3.73
   alpha-Ribazole 5'-phosphate + H2O => alpha-Ribazole + Phosphate  (cytosol)
   Genes: aym:YM304_18980

5. (S)-4-Amino-5-oxopentanoate 4,5-aminomutase, EC 5.4.3.8
   L-Glutamate1-semialdehyde <=> 5-Aminolevulinate  (cytosol)
   Genes: air:NCTC12972_02066 or ckp:ckrop_1905

6. 5-Aminolevulinate hydro-lyase(adding 5-aminolevulinate and, EC 4.2.1.24
   2 5-Aminolevulinate => Porphobilinogen + 2 H2O + H+  (cytosol)
   Genes: soo:FBF35_00185

7. (4-[2-carboxyethyl]-3-[carboxymethyl]pyrrol-2-yl)methyltransferase (hydrolysing), EC 2.5.1.61, 4.3.1.8
   H2O + 4 Porphobilinogen => 4 NH3 + Hydroxymethylbilane  (cytosol)
   Genes: actc:CHIBA101_0174

8. Hydroxymethylbilane hydro-lyase(cyclizing), EC 4.2.1.75
   Hydroxymethylbilane <=> H2O + UroporphyrinogenIII  (cytosol)
   Genes: acry:AC20117_00500

9. Uroporphyrinogen Iii Decarboxylase, EC 4.1.1.37
   4 H+ + UroporphyrinogenIII => 4 CO2 + CoproporphyrinogenIII  (cytosol)
   Genes: cez:CBP52_13375

10. Coproporphyrinogen-Iii:S-Adenosyl-L-Methionine Oxidoreductase(Decarboxylating), EC 1.3.98.3, 1.3.99.22
   CoproporphyrinogenIII + 2 S-Adenosyl-L-methionine <=> 2 CO2 + 2 L-Methionine + ProtoporphyrinogenIX + 2 5'-Deoxyadenosine  (cytosol)
   Genes: sti:Sthe_2394

11. protoporphyrinogen IX:menaquinone oxidoreductase, EC 1.3.5.3
   ProtoporphyrinogenIX + 3 mql7 <=> Protoporphyrin + 3 Menaquinol  (cytosol)
   Genes: amy:ADJ76_03565

12. Magnesium-protoporphyrin IX chelatase, EC 6.6.1.1
   Mg + Protoporphyrin + H2O + ATP <=> Mg-protoporphyrin IX + ADP + Phosphate + 3 H+  (cytosol)
   Genes: tpr:Tpau_1700 or mka:MK0192 or paut:Pdca_14000

13. FCLT, EC 4.99.1.1
   Fe2+ + Protoporphyrin <=> Heme + 2 H+  (cytosol)
   Genes: soo:FBF35_02515 or amy:ADJ76_06785 or actc:CHIBA101_0178

14. Protoporphyrinogen Oxidase (Ppox), EC 1.3.3.4
   3 O2 + 2 ProtoporphyrinogenIX <=> 6 H2O + 2 Protoporphyrin  (cytosol)
   Genes: actc:CHIBA101_0175

15. Anaerobic Cobalt Chelatase, EC 4.99.1.3
   Co2+ + Sirohydrochlorin <=> Cobalt-precorrin 2 + 2 H+  (cytosol)
   Genes: kal:KALB_1452

16. RXN-10642, EC 4.1.1.37
   UroporphyrinogenI + 4 H+ => CoproporphyrinogenI + 4 CO2  (cytosol)
   Genes: cez:CBP52_13375